Organism: Glycine max
Source: MapMan bin assignment (PLAZA 5.0)

Genes assigned to this bin (1):
- LOC100804896 (pentatricopeptide repeat-containing protein At2g13600)

MapMan bin: RNA processing > organelle machinery > RNA modification > C-to-U RNA editing > PPR-type RNA editing factor activities > RNA editing factor (SLO2)
Identifier: 16.11.3.3.4.2
Parent bin: RNA processing > organelle machinery > RNA modification > C-to-U RNA editing > PPR-type RNA editing factor activities
